Pathway: Other types of O-glycan biosynthesis - Pyrenophora teres
KEGG pathway pte00514
Organism: Pyrenophora teres (Eukaryotes > Fungi > Ascomycetes > Dothideomycetes)
Projected from a reference pathway through KEGG orthologs, so not all of it need apply to this organism.
Class: Metabolism > Glycan biosynthesis and metabolism

Reactions
* Dolichyl phosphate D-mannose + [Protein]-L-serine <=> Dolichyl phosphate + G13027 (R07620, EC 2.4.1.109). Catalysed by dolichyl-phosphate-mannose-protein mannosyltransferase: PTT_06995, PTT_10620, PTT_12634.
* GDP-D-mannose + G13027 <=> GDP + G10737 (R09300, EC 2.4.1.-). Catalysed by alpha 1,2-mannosyltransferase: PTT_17761.
* GDP-D-mannose + G10737 <=> GDP + G10842 (R09301, EC 2.4.1.-). Catalysed by alpha 1,2-mannosyltransferase: PTT_17761.
* UDP-D-glucose + [Protein]-L-serine <=> UDP + G13051 (R09315, EC 2.4.1.376). Catalysed by EGF-domain serine glucosyl/xylosyltransferase: PTT_09542.
